Lysine degradation - Halarchaeum sp. CBA1220
KEGG pathway halr00310
Organism: Halarchaeum sp. CBA1220 (Prokaryotes > Archaea > Methanobacteriota > Halarchaeum)
Projected from a reference pathway through KEGG orthologs, so not all of it need apply to this organism.
Class: Metabolism > Amino acid metabolism

Reactions:
* Acetoacetyl-CoA => Acetyl-CoA. 2 Acetyl-CoA <=> CoA + Acetoacetyl-CoA (R00238, EC 2.3.1.9). Catalysed by acetyl-CoA C-acetyltransferase: EFA46_006850, EFA46_010060.
* Enzyme N6-(dihydrolipoyl)lysine => Enzyme N6-(lipoyl)lysine. Enzyme N6-(dihydrolipoyl)lysine + NAD+ <=> Enzyme N6-(lipoyl)lysine + NADH + H+ (R07618, EC 1.8.1.4). Catalysed by dihydrolipoyl dehydrogenase: lpdA (EFA46_003350).
* 4-Trimethylammoniobutanal => 4-Trimethylammoniobutanoate. 4-Trimethylammoniobutanal + NAD+ + H2O <=> 4-Trimethylammoniobutanoate + NADH + H+ (R03283, EC 1.2.1.3). Catalysed by aldehyde dehydrogenase (NAD+): EFA46_011420, EFA46_012920, EFA46_014120.
